Organism: Lipomyces starkeyi NRRL Y-11557. Proteins placed by automatic annotation (unreviewed entries).

Sub-pathway: chorismate from D-erythrose 4-phosphate and phosphoenolpyruvate
Step 1 of 7: 3-deoxy-7-phosphoheptulonate synthase (EC 2.5.1.54). Genes: LIPSTDRAFT_58334 (A0A1E3PWX1)
  D-erythrose 4-phosphate + phosphoenolpyruvate + H2O = 7-phospho-2-dehydro-3-deoxy-D-arabino-heptonate + phosphate [RHEA:14717]
Step 6 of 7: 3-phosphoshikimate 1-carboxyvinyltransferase (EC 2.5.1.19). Genes: LIPSTDRAFT_1263 (A0A1E3QED4)
  3-phosphoshikimate + phosphoenolpyruvate = 5-O-(1-carboxyvinyl)-3-phosphoshikimate + phosphate [RHEA:21256]
Step 7 of 7: chorismate synthase (EC 4.2.3.5). Genes: LIPSTDRAFT_3965 (A0A1E3Q4E3)
  5-O-(1-carboxyvinyl)-3-phosphoshikimate = chorismate + phosphate [RHEA:21020]

Pathway: chorismate biosynthesis (metabolic intermediate biosynthesis) in Lipomyces starkeyi NRRL Y-11557.
